Calvin cycle in Paramylibacter kogurei

Class: Carbohydrate biosynthesis. Proteins placed by automatic annotation (unreviewed entries).

Other members. Genes: BFP76_00125 (A0A2G5K7S0)
